Organism: Achromobacter animicus. Proteins placed by automatic annotation (unreviewed entries).

Sub-pathway: L-glutamate from L-proline
Step 2 of 2: L-glutamate gamma-semialdehyde dehydrogenase (EC 1.2.1.88); proline dehydrogenase (EC 1.5.5.2). Genes: putA (LMG26690_02597, A0A6S6ZWQ3)
  L-glutamate 5-semialdehyde + NAD(+) + H2O = L-glutamate + NADH + 2 H(+) [RHEA:30235]
  L-proline + a quinone = (S)-1-pyrroline-5-carboxylate + a quinol + H(+) [RHEA:23784]

Pathway: L-proline degradation into L-glutamate (amino-acid degradation) in Achromobacter animicus.
